CTP biosynthesis via de novo pathway in Moraxella bovoculi 237

Class: Pyrimidine metabolism. Proteins placed by automatic annotation (unreviewed entries).

Sub-pathway: UDP from UMP (UMPK route)
Step 1 of 1: UMP kinase (EC 2.7.4.22). Genes: pyrH (MBO_00870, A0A066UNK2)
  UMP + ATP = UDP + ADP [RHEA:24400]

Sub-pathway: CTP from UDP
Step 2 of 2: CTP synthase (glutamine hydrolyzing) (EC 6.3.4.2). Genes: pyrG (MBO_06908, A0A066UFQ5)
  UTP + L-glutamine + ATP + H2O = CTP + L-glutamate + ADP + phosphate + 2 H(+) [RHEA:26426]
  L-glutamine + H2O = L-glutamate + NH4(+) [RHEA:15889]
  UTP + NH4(+) + ATP = CTP + ADP + phosphate + 2 H(+) [RHEA:16597]
